MapMan bin: RNA processing > organelle machinery > post-transcriptional gene expression regulation > plastidial transcript stability factor (HCF152)
Species: Cucumis sativus L.
Database: MapMan bin assignment (PLAZA 5.0)
Identifier: 16.11.5.4
Parent bin: RNA processing > organelle machinery > post-transcriptional gene expression regulation

Genes assigned to this bin (1):
- CsaV3_3G035530
